A KEGG organism pathway
Organism: Lichenihabitans sp. PAMC28606 (Prokaryotes > Bacteria > Alphaproteobacteria > Lichenihabitans)
Projected from a reference pathway through KEGG orthologs, so not all of it need apply to this organism.

Reaction sequence 1:
Step 1: D-Glucose 1-phosphate => dTDP-glucose. dTTP + D-Glucose 1-phosphate <=> Diphosphate + dTDP-glucose (R02328, EC 2.7.7.24). Catalysed by glucose-1-phosphate thymidylyltransferase: rfbA (LGH83_12590), LGH83_12775.
Step 2: dTDP-glucose => dTDP-4-oxo-6-deoxy-D-glucose. dTDP-glucose <=> dTDP-4-oxo-6-deoxy-D-glucose + H2O (R06513, EC 4.2.1.46). Catalysed by dTDP-glucose 4,6-dehydratase: rfbB (LGH83_12600).
Step 3: dTDP-4-oxo-6-deoxy-D-glucose <=> dTDP-4-dehydro-beta-L-rhamnose (R06514, EC 5.1.3.13). Catalysed by dTDP-4-dehydrorhamnose 3,5-epimerase: rfbC (LGH83_12605).
Step 4: dTDP-4-dehydro-beta-L-rhamnose => dTDP-L-rhamnose. dTDP-L-rhamnose + NADP+ <=> dTDP-4-dehydro-beta-L-rhamnose + NADPH + H+ (R02777, EC 1.1.1.133). Catalysed by dTDP-4-dehydrorhamnose reductase: rfbD (LGH83_12595).

Further reactions:
  D-Glucose 1-phosphate <=> D-Glucose 6-phosphate (R08639, EC 5.4.2.2). Catalysed by phosphoglucomutase: LGH83_12895; phosphomannomutase / phosphoglucomutase: LGH83_01055.
  D-Glucose 6-phosphate <=> 1D-myo-Inositol 3-phosphate (R07324, EC 5.5.1.4). Catalysed by myo-inositol-1-phosphate synthase: LGH83_12760.
  1D-myo-Inositol 3-phosphate => myo-Inositol. 1D-myo-Inositol 3-phosphate + H2O <=> myo-Inositol + Orthophosphate (R01187, EC 3.1.3.25). Catalysed by myo-inositol-1(or 4)-monophosphatase: LGH83_09795, LGH83_00675.
  myo-Inositol => 2,4,6/3,5-Pentahydroxycyclohexanone. myo-Inositol + NAD+ <=> 2,4,6/3,5-Pentahydroxycyclohexanone + NADH + H+ (R01183, EC 1.1.1.18). Catalysed by myo-inositol 2-dehydrogenase / D-chiro-inositol 1-dehydrogenase: iolG (LGH83_05840).
  D-Glucose => D-Glucose 6-phosphate. ATP + D-Glucose <=> ADP + D-Glucose 6-phosphate (R00299, EC 2.7.1.2). Catalysed by glucokinase: LGH83_09100; glucokinase: LGH83_14780.

The pathway described above: Streptomycin biosynthesis - Lichenihabitans sp. PAMC28606
KEGG pathway liz00521
Class: Metabolism > Biosynthesis of other secondary metabolites

Modules complete in this genome:
  dTDP-L-Rha biosynthesis, Glc-1P => dTDP-L-Rha (M00793)
